NADH dehydrogenase in secondary endosymbiont of Ctenarytaina eucalypti

Genome GCF_000287335.1 (Gammaproteobacteria); 14 of 15 orthologous groups present.

- NuoB, NADH:ubiquinone oxidoreductase 20 kD subunit (chain B) or related Fe-S oxidoreductase (COG0377; EC 7.1.1.2): A359_RS02460 (WP_014888280.1, 224 aa)
  a ubiquinone + NADH + 5 H(+)(in) = a ubiquinol + NAD(+) + 4 H(+)(out)
- NuoD, NADH:ubiquinone oxidoreductase 49 kD subunit (chain D) (COG0649; EC 7.1.1.2): A359_RS02455 (WP_014888279.1, 600 aa)
  a ubiquinone + NADH + 5 H(+)(in) = a ubiquinol + NAD(+) + 4 H(+)(out)
- NuoK, NADH:ubiquinone oxidoreductase subunit 11 or 4L (chain K) (COG0713; EC 7.1.1.2): A359_RS02420 (WP_014888272.1, 100 aa)
  a ubiquinone + NADH + 5 H(+)(in) = a ubiquinol + NAD(+) + 4 H(+)(out)
- NuoA, NADH:ubiquinone oxidoreductase subunit 3 (chain A) (COG0838; EC 7.1.1.2): A359_RS02465 (WP_014888281.1, 149 aa)
  a ubiquinone + NADH + 5 H(+)(in) = a ubiquinol + NAD(+) + 4 H(+)(out)
- NuoJ, NADH:ubiquinone oxidoreductase subunit 6 (chain J) (COG0839; EC 7.1.1.2): A359_RS02425 (WP_014888273.1, 187 aa)
  a ubiquinone + NADH + 5 H(+)(in) = a ubiquinol + NAD(+) + 4 H(+)(out)
- NuoC, NADH:ubiquinone oxidoreductase 27 kD subunit (chain C) (COG0852; EC 7.1.1.2): A359_RS02455 (WP_014888279.1, 600 aa)
  a ubiquinone + NADH + 5 H(+)(in) = a ubiquinol + NAD(+) + 4 H(+)(out)
- NuoH, NADH:ubiquinone oxidoreductase subunit 1 (chain H) (COG1005; EC 7.1.1.2): A359_RS02435 (WP_014888275.1, 325 aa)
  a ubiquinone + NADH + 5 H(+)(in) = a ubiquinol + NAD(+) + 4 H(+)(out)
- NuoN, NADH:ubiquinone oxidoreductase subunit 2 (chain N) (COG1007; EC 7.1.1.2): A359_RS02405 (WP_014888269.1, 486 aa)
  a ubiquinone + NADH + 5 H(+)(in) = a ubiquinol + NAD(+) + 4 H(+)(out)
- NuoM, NADH:ubiquinone oxidoreductase subunit 4 (chain M) (COG1008; EC 7.1.1.2): A359_RS02410 (WP_014888270.1, 510 aa)
  a ubiquinone + NADH + 5 H(+)(in) = a ubiquinol + NAD(+) + 4 H(+)(out)
- NuoL, Membrane H+-translocase/NADH:ubiquinone oxidoreductase subunit 5 (chain L)/Multisubunit Na+/H+ antiporter, MnhA subunit (COG1009; EC 7.1.1.2): A359_RS02415 (WP_014888271.1, 615 aa)
  a ubiquinone + NADH + 5 H(+)(in) = a ubiquinol + NAD(+) + 4 H(+)(out)
- NuoG, NADH dehydrogenase/NADH:ubiquinone oxidoreductase 75 kD subunit (chain G) (COG1034; EC 7.1.1.2): A359_RS02440 (WP_014888276.1, 913 aa)
  a ubiquinone + NADH + 5 H(+)(in) = a ubiquinol + NAD(+) + 4 H(+)(out)
- NuoI, Formate hydrogenlyase subunit 6/NADH:ubiquinone oxidoreductase 23 kD subunit (chain I) (COG1143; EC 7.1.1.2): A359_RS02430 (WP_014888274.1, 180 aa)
  a ubiquinone + NADH + 5 H(+)(in) = a ubiquinol + NAD(+) + 4 H(+)(out)
- NuoF, NADH:ubiquinone oxidoreductase, NADH-binding 51 kD subunit (chain F) (COG1894; EC 7.1.1.2): A359_RS02445 (WP_014888277.1, 450 aa)
  a ubiquinone + NADH + 5 H(+)(in) = a ubiquinol + NAD(+) + 4 H(+)(out)
- NuoE, NADH:ubiquinone oxidoreductase 24 kD subunit (chain E) (COG1905; EC 7.1.1.2): A359_RS02450 (WP_014888278.1, 176 aa)
  a ubiquinone + NADH + 5 H(+)(in) = a ubiquinol + NAD(+) + 4 H(+)(out)
Not found in this genome: NDUFA12 (COG3761)
